Sulfur metabolism in Deinococcus misasensis DSM 22328
Subsystem of EMBL GEMs Deinococcus misasensis DSM 22328, a genome-scale metabolic model of Deinococcus misasensis DSM 22328. It holds 5 reactions and 3 genes.
The model file names no subsystems; reactions are grouped by the subsystem or pathway that their identifiers have in BiGG, VMH, KEGG or MetaCyc, so a group may be only a fragment of its pathway.

- Adenosine 5'-phosphosulfate + Reduced thioredoxin => AMP + 2 H+ + Sulfite + Oxidized thioredoxin in the cytosol. Adenosine 5'-phosphosulfate reductase; (EC 1.8.4.10), encoded by WP_034344502.1.
- 5 H+ + 3 Nicotinamide adenine dinucleotide phosphate - reduced + Sulfite => 3 H2O + Hydrogen sulfide + 3 Nicotinamide adenine dinucleotide phosphate in the cytosol. Sulfite reductase (NADPH2) (EC 1.8.1.2), no gene assigned.
- Reduced FMN + O2 + Taurine => Aminoacetaldehyde + FMN + H+ + H2O + Sulfite in the cytosol. FMNH2 dependent monooxygenase, encoded by WP_051963119.1.
- Aminoacetaldehyde + H2O + Nicotinamide adenine dinucleotide => Glycine + 2 H+ + Nicotinamide adenine dinucleotide - reduced in the cytosol. Aminoacetaldehyde oxidation, encoded by WP_034343593.1.
- 3 H2O + 3 Nicotinamide adenine dinucleotide phosphate + Methanethiol <=> 4 H+ + Methanesulfonate + 3 Nicotinamide adenine dinucleotide phosphate - reduced in the cytosol. Metanesulfonate reductase  NADPH2 (EC 1.8.2.2), no gene assigned.